Organism: Alicyclobacillus tolerans. Proteins placed by automatic annotation (unreviewed entries).

Sub-pathway: IMP from 5-formamido-1-(5-phospho-D-ribosyl)imidazole-4-carboxamide
Step 1 of 1: IMP cyclohydrolase (EC 3.5.4.10); phosphoribosylaminoimidazolecarboxamide formyltransferase (EC 2.1.2.3). Genes: purH (SAMN05443507_1116, A0A1M6QYK2)
  IMP + H2O = 5-formamido-1-(5-phospho-D-ribosyl)imidazole-4-carboxamide [RHEA:18445]
  (6R)-10-formyltetrahydrofolate + 5-amino-1-(5-phospho-beta-D-ribosyl)imidazole-4-carboxamide = 5-formamido-1-(5-phospho-D-ribosyl)imidazole-4-carboxamide + (6S)-5,6,7,8-tetrahydrofolate [RHEA:22192]

Sub-pathway: N(1)-(5-phospho-D-ribosyl)glycinamide from 5-phospho-alpha-D-ribose 1-diphosphate
Step 1 of 2: amidophosphoribosyltransferase (EC 2.4.2.14). Genes: purF (SAMN05443507_1118, A0A1M6QYL9)
  5-phospho-beta-D-ribosylamine + L-glutamate + diphosphate = 5-phospho-alpha-D-ribose 1-diphosphate + L-glutamine + H2O [RHEA:14905]
Step 2 of 2: phosphoribosylamine--glycine ligase (EC 6.3.4.13). Genes: purD (SAMN05443507_1115, A0A1M6QY74)
  5-phospho-beta-D-ribosylamine + glycine + ATP = N(1)-(5-phospho-beta-D-ribosyl)glycinamide + ADP + phosphate + H(+) [RHEA:17453]

Sub-pathway: N(2)-formyl-N(1)-(5-phospho-D-ribosyl)glycinamide from N(1)-(5-phospho-D-ribosyl)glycinamide (10-formyl THF route)
Step 1 of 1: phosphoribosylglycinamide formyltransferase 1 (EC 2.1.2.2). Genes: purN (SAMN05443507_103121, A0A1M6LYX3)
  N(1)-(5-phospho-beta-D-ribosyl)glycinamide + (6R)-10-formyltetrahydrofolate = N(2)-formyl-N(1)-(5-phospho-beta-D-ribosyl)glycinamide + (6S)-5,6,7,8-tetrahydrofolate + H(+) [RHEA:15053]

Sub-pathway: 5-amino-1-(5-phospho-D-ribosyl)imidazole from N(2)-formyl-N(1)-(5-phospho-D-ribosyl)glycinamide
Step 1 of 2: phosphoribosylformylglycinamidine synthase (EC 6.3.5.3). Genes: purL (SAMN05443507_1119, A0A1M6QYG6), purS (SAMN05443507_11111, A0A1M6QYN9)
  N(2)-formyl-N(1)-(5-phospho-beta-D-ribosyl)glycinamide + L-glutamine + ATP + H2O = 2-formamido-N(1)-(5-O-phospho-beta-D-ribosyl)acetamidine + L-glutamate + ADP + phosphate + H(+) [RHEA:17129]
Step 1 of 2: phosphoribosylformylglycinamidine synthase (EC 6.3.5.3); glutaminase (EC 3.5.1.2). Genes: purQ (SAMN05443507_11110, A0A1M6QYU4)
  N(2)-formyl-N(1)-(5-phospho-beta-D-ribosyl)glycinamide + L-glutamine + ATP + H2O = 2-formamido-N(1)-(5-O-phospho-beta-D-ribosyl)acetamidine + L-glutamate + ADP + phosphate + H(+) [RHEA:17129]
  L-glutamine + H2O = L-glutamate + NH4(+) [RHEA:15889]
Step 2 of 2: phosphoribosylformylglycinamidine cyclo-ligase (EC 6.3.3.1). Genes: purM (SAMN05443507_1117, A0A1M6QYG5)
  2-formamido-N(1)-(5-O-phospho-beta-D-ribosyl)acetamidine + ATP = 5-amino-1-(5-phospho-beta-D-ribosyl)imidazole + ADP + phosphate + H(+) [RHEA:23032]

Sub-pathway: 5-amino-1-(5-phospho-D-ribosyl)imidazole-4-carboxylate from 5-amino-1-(5-phospho-D-ribosyl)imidazole (N5-CAIR route)
Step 1 of 2: 5-(carboxyamino)imidazole ribonucleotide synthase (EC 6.3.4.18). Genes: purK (SAMN05443507_101218, A0A1M6KDI4)
  5-amino-1-(5-phospho-beta-D-ribosyl)imidazole + hydrogencarbonate + ATP = 5-carboxyamino-1-(5-phospho-D-ribosyl)imidazole + ADP + phosphate + 2 H(+) [RHEA:19317]
Step 2 of 2: 5-(carboxyamino)imidazole ribonucleotide mutase (EC 5.4.99.18). Genes: purE (SAMN05443507_101219, A0A1M6KDN7)
  5-carboxyamino-1-(5-phospho-D-ribosyl)imidazole + H(+) = 5-amino-1-(5-phospho-D-ribosyl)imidazole-4-carboxylate [RHEA:13193]

Sub-pathway: 5-amino-1-(5-phospho-D-ribosyl)imidazole-4-carboxamide from 5-amino-1-(5-phospho-D-ribosyl)imidazole-4-carboxylate
Step 1 of 2: phosphoribosylaminoimidazolesuccinocarboxamide synthase (EC 6.3.2.6). Genes: purC (SAMN05443507_11112, A0A1M6QZ39)
  5-amino-1-(5-phospho-D-ribosyl)imidazole-4-carboxylate + L-aspartate + ATP = (2S)-2-[5-amino-1-(5-phospho-beta-D-ribosyl)imidazole-4-carboxamido]succinate + ADP + phosphate + 2 H(+) [RHEA:22628]
Step 2 of 2: adenylosuccinate lyase (EC 4.3.2.2). Genes: SAMN05443507_11113 (A0A1M6QZ74)
  (2S)-2-[5-amino-1-(5-phospho-beta-D-ribosyl)imidazole-4-carboxamido]succinate = 5-amino-1-(5-phospho-beta-D-ribosyl)imidazole-4-carboxamide + fumarate [RHEA:23920]
  N(6)-(1,2-dicarboxyethyl)-AMP = fumarate + AMP [RHEA:16853]

Pathway: IMP biosynthesis via de novo pathway (purine metabolism) in Alicyclobacillus tolerans.
